Organism: Lentibacillus amyloliquefaciens. Proteins placed by automatic annotation (unreviewed entries).

Sub-pathway: D-glyceraldehyde 3-phosphate and glycerone phosphate from D-tagatose 6-phosphate
Step 1 of 2: tagatose-6-phosphate kinase (EC 2.7.1.144). Genes: AOX59_17430 (A0A0U4DXU3), rbsK (AOX59_10600, A0A0U4FK32)
  D-tagatofuranose 6-phosphate + ATP = D-tagatofuranose 1,6-bisphosphate + ADP + H(+) [RHEA:12420]

Pathway: D-tagatose 6-phosphate degradation (carbohydrate metabolism) in Lentibacillus amyloliquefaciens.
